Organism: Bacillus benzoevorans. Proteins placed by automatic annotation (unreviewed entries).

Sub-pathway: spermidine from putrescine
Step 1 of 1: spermidine synthase (EC 2.5.1.16). Genes: speE (HNR53_001996, A0A7X0LV94)
  S-adenosyl 3-(methylsulfanyl)propylamine + putrescine = S-methyl-5'-thioadenosine + spermidine + H(+) [RHEA:12721]

Pathway: spermidine biosynthesis (amine and polyamine biosynthesis) in Bacillus benzoevorans.
